CMP-3-deoxy-D-manno-octulosonate biosynthesis in Thauera chlorobenzoica

Class: Nucleotide-sugar biosynthesis. Proteins placed by automatic annotation (unreviewed entries).

Sub-pathway: CMP-3-deoxy-D-manno-octulosonate from 3-deoxy-D-manno-octulosonate and CTP
Step 1 of 1: 3-deoxy-manno-octulosonate cytidylyltransferase (EC 2.7.7.38). Genes: kdsB (Tchl_3151, A0A1H5YFI4)
  3-deoxy-alpha-D-manno-oct-2-ulosonate + CTP = CMP-3-deoxy-beta-D-manno-octulosonate + diphosphate [RHEA:23448]
